DNA replication in Brevibacillus centrosporus

Class: Genetic information processing. Proteins placed by automatic annotation (unreviewed entries).

Member: ribonucleoside-diphosphate reductase (EC 1.17.4.1). Genes: SAMN05518846_102411 (A0A1I3PKX3), SAMN05518846_102413 (A0A1I3PLN0)
  a 2'-deoxyribonucleoside 5'-diphosphate + [thioredoxin]-disulfide + H2O = a ribonucleoside 5'-diphosphate + [thioredoxin]-dithiol [RHEA:23252]
